Pathway: Inositol phosphate metabolism - Sphingomonas qomolangmaensis
KEGG pathway sqo00562
Organism: Sphingomonas qomolangmaensis (Prokaryotes > Bacteria > Alphaproteobacteria > Sphingomonas)
Projected from a reference pathway through KEGG orthologs, so not all of it need apply to this organism.
Class: Metabolism > Carbohydrate metabolism

Reactions
  1D-myo-Inositol 3-phosphate => myo-Inositol. 1D-myo-Inositol 3-phosphate + H2O <=> myo-Inositol + Orthophosphate (R01187, EC 3.1.3.25). Catalysed by myo-inositol-1(or 4)-monophosphatase: NMP03_03415, NMP03_11155.
  Inositol 1-phosphate => myo-Inositol. Inositol 1-phosphate + H2O <=> myo-Inositol + Orthophosphate (R01185, EC 3.1.3.25). Catalysed by myo-inositol-1(or 4)-monophosphatase: NMP03_03415, NMP03_11155.
  3-Oxopropanoate => Acetyl-CoA. 3-Oxopropanoate + CoA + NAD+ <=> Acetyl-CoA + CO2 + NADH + H+ (R00705, EC 1.2.1.18, 1.2.1.27). Catalysed by malonate-semialdehyde dehydrogenase (acetylating) / methylmalonate-semialdehyde dehydrogenase: NMP03_08105.
  3-Oxopropanoate => Acetyl-CoA. 3-Oxopropanoate + CoA + NADP+ <=> Acetyl-CoA + CO2 + NADPH + H+ (R00706, EC 1.2.1.18). Catalysed by malonate-semialdehyde dehydrogenase (acetylating) / methylmalonate-semialdehyde dehydrogenase: NMP03_08105.
  Glycerone phosphate => D-Glyceraldehyde 3-phosphate. D-Glyceraldehyde 3-phosphate <=> Glycerone phosphate (R01015, EC 5.3.1.1). Catalysed by triosephosphate isomerase (TIM): tpiA (NMP03_04970).
  myo-Inositol 4-phosphate => myo-Inositol. myo-Inositol 4-phosphate + H2O <=> myo-Inositol + Orthophosphate (R01186, EC 3.1.3.25). Catalysed by myo-inositol-1(or 4)-monophosphatase: NMP03_03415, NMP03_11155.
